Organism: Terasakiella SH-1, genome GCF_004564135.1 (Alphaproteobacteria); 1 of 1 orthologous groups of one pathway present.

- Eda, 2-keto-3-deoxy-6-phosphogluconate aldolase (COG0800; EC 4.1.2.14): E4K71_RS03230 (WP_135076484.1, 213 aa)
  2-dehydro-3-deoxy-6-phospho-D-gluconate = D-glyceraldehyde 3-phosphate + pyruvate

Pathway or system: Entner-Doudoroff pathway.
